Protein lipoylation via endogenous pathway in Paraburkholderia sediminicola

Class: Protein modification. Proteins placed by automatic annotation (unreviewed entries).

Sub-pathway: protein N(6)-(lipoyl)lysine from octanoyl-[acyl-carrier-protein]
Step 1 of 2: lipoyl(octanoyl) transferase (EC 2.3.1.181). Genes: lipB (LMG24238_03922, A0A6J5BHU4)
  octanoyl-[ACP] + L-lysyl-[protein] = N(6)-octanoyl-L-lysyl-[protein] + holo-[ACP] + H(+) [RHEA:17665]
Step 2 of 2: lipoyl synthase (EC 2.8.1.8). Genes: lipA (LMG24238_03923, A0A6J5BH77)
  [[Fe-S] cluster scaffold protein carrying a second [4Fe-4S](2+) cluster] + N(6)-octanoyl-L-lysyl-[protein] + 2 oxidized [2Fe-2S]-[ferredoxin] + 2 S-adenosyl-L-methionine + 4 H(+) = [[Fe-S] cluster scaffold protein] + N(6)-[(R)-dihydrolipoyl]-L-lysyl-[protein] + 4 Fe(3+) + 2 hydrogen sulfide + 2 5'-deoxyadenosine + 2 L-methionine + 2 reduced [2Fe-2S]-[ferredoxin] [RHEA:16585]
